human cytomegalovirus infection
Mus musculus, Rat Genome Database disease ontology annotations

A viral infectious disease that has material basis in Human betaherpesvirus 5 (Cytomegalovirus humanbeta5).

Identifier: DOID:0080827
Parent terms: is a Cytomegalovirus Infections
Evidence codes: ISO sequence orthology

Genes annotated directly (1):
- Ren1 (renin 1 structural): ISO PMID:29752343
